Pyruvate metabolism - Anaerostipes hadrus
KEGG pathway bprl00620
Organism: Anaerostipes hadrus (Prokaryotes > Bacteria > Clostridia > Anaerostipes)
The steps and any description are KEGG's general ones. This genome's genes are matched to them by orthology.
Class: Metabolism > Carbohydrate metabolism

Phosphate acetyltransferase-acetate kinase pathway, acetyl-CoA => acetate (module M00579, complete in this genome)
Step 1: Acetyl-CoA <=> Acetyl phosphate. Acetyl-CoA + Orthophosphate <=> CoA + Acetyl phosphate (R00230, EC 2.3.1.8). Catalysed by phosphate acetyltransferase: CL2_07950.
Step 2: Acetyl phosphate <=> Acetate. ATP + Acetate <=> ADP + Acetyl phosphate (R00315, EC 2.7.2.1). Catalysed by acetate kinase: CL2_07940.

Further reactions
- Pyruvate <=> Acetyl-CoA. 2 Reduced ferredoxin + Acetyl-CoA + CO2 + 2 H+ <=> 2 Oxidized ferredoxin + Pyruvate + CoA (R01196, EC 1.2.7.1). Catalysed by pyruvate ferredoxin oxidoreductase alpha subunit: CL2_15590; pyruvate ferredoxin oxidoreductase delta subunit: CL2_15580; pyruvate ferredoxin oxidoreductase gamma subunit: CL2_15570; pyruvate-ferredoxin/flavodoxin oxidoreductase: CL2_05360.
- Pyruvate <=> Acetyl-CoA. Pyruvate + CoA + Oxidized flavodoxin <=> Acetyl-CoA + CO2 + Reduced flavodoxin (R10866, EC 1.2.8.1). Catalysed by pyruvate-ferredoxin/flavodoxin oxidoreductase: CL2_05360.
- Pyruvate <=> Phosphoenolpyruvate. ATP + Pyruvate + Orthophosphate <=> AMP + Phosphoenolpyruvate + Diphosphate (R00206, EC 2.7.9.1). Catalysed by pyruvate, orthophosphate dikinase: CL2_08990.
- Phosphoenolpyruvate => Pyruvate. ATP + Pyruvate <=> ADP + Phosphoenolpyruvate (R00200, EC 2.7.1.40). Catalysed by pyruvate kinase: CL2_08100, CL2_19430.
- Acetyl phosphate => Acetate. Acetyl phosphate + H2O <=> Acetate + Orthophosphate (R00317, EC 3.6.1.7). Catalysed by acylphosphatase: CL2_08020.
- Acetyl-CoA + Formate <=> Pyruvate. Acetyl-CoA + Formate <=> CoA + Pyruvate (R00212, EC 2.3.1.54). Catalysed by formate C-acetyltransferase: CL2_09780, CL2_15450.
- Acetyl-CoA => Acetoacetyl-CoA. 2 Acetyl-CoA <=> CoA + Acetoacetyl-CoA (R00238, EC 2.3.1.9). Catalysed by acetyl-CoA C-acetyltransferase: CL2_10520.
- (S)-Malate <=> Pyruvate. (S)-Malate + NAD+ <=> Pyruvate + CO2 + NADH + H+ (R00214, EC 1.1.1.38). Catalysed by malate dehydrogenase (oxaloacetate-decarboxylating): CL2_23300.
- Pyruvate => Oxaloacetate. ATP + Pyruvate + HCO3- <=> ADP + Orthophosphate + Oxaloacetate (R00344, EC 6.4.1.1). Catalysed by pyruvate carboxylase: CL2_00360.
- Acetyl-CoA => Malonyl-CoA. ATP + Acetyl-CoA + HCO3- <=> ADP + Orthophosphate + Malonyl-CoA (R00742, EC 6.4.1.2). Catalysed by acetyl-CoA carboxylase, biotin carboxylase subunit: CL2_05940, CL2_28560; acetyl-CoA carboxylase carboxyl transferase subunit alpha: CL2_05960; acetyl-CoA carboxylase carboxyl transferase subunit beta: CL2_05950; acetyl-CoA carboxylase biotin carboxyl carrier protein: CL2_05920.
- Acetyl-CoA <=> Acetate. Acetyl-CoA + Propanoate <=> Acetate + Propanoyl-CoA (R00928, EC 2.8.3.1). Catalysed by propionate CoA-transferase: CL2_16170.
- Acetyl-CoA => alpha-Isopropylmalate. alpha-Isopropylmalate + CoA <=> Acetyl-CoA + 3-Methyl-2-oxobutanoic acid + H2O (R01213, EC 2.3.3.13). Catalysed by 2-isopropylmalate synthase: CL2_17310.
- (R)-Lactate => Pyruvate. (R)-Lactate + 2 NAD+ + 2 Reduced ferredoxin <=> Pyruvate + 2 NADH + 2 Oxidized ferredoxin (R13049, EC 1.1.1.436). Catalysed by lactate dehydrogenase (NAD+,ferredoxin) subunit LctD: CL2_13250, CL2_23160, CL2_23560; lactate dehydrogenase (NAD+,ferredoxin) subunit LctC: CL2_13240, CL2_23550; lactate dehydrogenase (NAD+,ferredoxin) subunit LctB: CL2_13230, CL2_23540.
- Oxaloacetate <=> Phosphoenolpyruvate. ATP + Oxaloacetate <=> ADP + Phosphoenolpyruvate + CO2 (R00341, EC 4.1.1.49). Catalysed by phosphoenolpyruvate carboxykinase (ATP): CL2_18690.
- Phosphoenolpyruvate => Pyruvate. Nucleoside triphosphate + Pyruvate <=> NDP + Phosphoenolpyruvate (R02320, EC 2.7.1.40). Catalysed by pyruvate kinase: CL2_08100, CL2_19430.
- (S)-Malate <=> Fumarate. (S)-Malate <=> Fumarate + H2O (R01082, EC 4.2.1.2). Catalysed by fumarate hydratase subunit alpha: CL2_00810; fumarate hydratase subunit beta: CL2_00800.
- (S)-Lactate <=> Pyruvate. (S)-Lactate + NAD+ <=> Pyruvate + NADH + H+ (R00703, EC 1.1.1.27). Catalysed by L-lactate dehydrogenase: CL2_09070, CL2_10700.
- (S)-Lactate => Pyruvate. (S)-Lactate + 2 NAD+ + 2 Reduced ferredoxin <=> Pyruvate + 2 NADH + 2 Oxidized ferredoxin (R13050, EC 1.1.1.436). Catalysed by lactate dehydrogenase (NAD+,ferredoxin) subunit LctD: CL2_13250, CL2_23160, CL2_23560; lactate dehydrogenase (NAD+,ferredoxin) subunit LctC: CL2_13240, CL2_23550; lactate dehydrogenase (NAD+,ferredoxin) subunit LctB: CL2_13230, CL2_23540.
- Acetaldehyde <=> Acetate. Acetaldehyde + NAD+ + H2O <=> Acetate + NADH + H+ (R00710, EC 1.2.1.3). Catalysed by aldehyde dehydrogenase (NAD+): CL2_13720.
- (R)-S-Lactoylglutathione => (R)-Lactate. (R)-S-Lactoylglutathione + H2O <=> Glutathione + (R)-Lactate (R01736, EC 3.1.2.6). Catalysed by hydroxyacylglutathione hydrolase: CL2_13920.
- (R)-S-Lactoylglutathione <=> Methylglyoxal. (R)-S-Lactoylglutathione <=> Glutathione + Methylglyoxal (R02530, EC 4.4.1.5). Catalysed by lactoylglutathione lyase: CL2_07010, CL2_10660.

Compounds on the reference map, across all species
Pyruvate; Acetyl-CoA; Acetate; Oxaloacetate; Succinate; Formate; Thiamin diphosphate; Phosphoenolpyruvate; Malonyl-CoA; Acetaldehyde; Fumarate; (S)-Malate; (S)-Lactate; Acetyl phosphate; (R)-Lactate; Acetoacetyl-CoA; (S)-Lactaldehyde; Ethanol; Methylglyoxal; (R)-Lactaldehyde; (R)-2-Hydroxybutane-1,2,4-tricarboxylate; (R)-2-Ethylmalate; alpha-Isopropylmalate; Acetylenedicarboxylate; (R)-S-Lactoylglutathione; 2-Hydroxyethylenedicarboxylate; 2-(alpha-Hydroxyethyl)thiamine diphosphate; Acetyl adenylate; 2-Propylmalate; Enzyme N6-(lipoyl)lysine; Enzyme N6-(dihydrolipoyl)lysine; [Dihydrolipoyllysine-residue acetyltransferase] S-acetyldihydrolipoyllysine

Modules complete in this genome
- Phosphate acetyltransferase-acetate kinase pathway, acetyl-CoA => acetate (M00579)
- Pyruvate oxidation, pyruvate => acetyl-CoA (M00307)

Related pathways
- Glycolysis / Gluconeogenesis; Citrate cycle (TCA cycle); Fatty acid biosynthesis; Alanine, aspartate and glutamate metabolism; Glycine, serine and threonine metabolism; Valine, leucine and isoleucine biosynthesis; Lysine biosynthesis; Glyoxylate and dicarboxylate metabolism; Propanoate metabolism; Butanoate metabolism; Nicotinate and nicotinamide metabolism
